S-adenosyl-L-methionine biosynthesis in Paenimyroides tangerinum

Class: Amino-acid biosynthesis. Proteins placed by automatic annotation (unreviewed entries).

Sub-pathway: S-adenosyl-L-methionine from L-methionine
Step 1 of 1: methionine adenosyltransferase (EC 2.5.1.6). Genes: metK (EG240_02700, A0A3P3WIY9)
  L-methionine + ATP + H2O = S-adenosyl-L-methionine + phosphate + diphosphate [RHEA:21080]
